Galactitol and Galactonate Degradation (SMP0121294, PW122602)

Organism: Pseudomonas aeruginosa
Category: Metabolite Pathway / Metabolic
Propagated by homology from SMP0000840

Steps
1. Transport: Galactonic acid [Periplasmic Space] + Hydrogen Ion [Periplasmic Space] => Hydrogen Ion [Cytosol] + Galactonic acid [Cytosol]
2. Galactonic acid => Water + 2-dehydro-3-deoxy-D-galactonate; EC 4.2.1.6
3. 2-dehydro-3-deoxy-D-galactonate + Adenosine triphosphate => Adenosine diphosphate + Hydrogen Ion + 2-dehydro-3-deoxy-D-galactonate 6-phosphate; EC 2.7.1.58
4. 2-dehydro-3-deoxy-D-galactonate 6-phosphate => D-Glyceraldehyde 3-phosphate + Pyruvic acid; EC 4.1.2.21
5. Galactitol [Periplasmic Space] + HPr - phosphorylated [Cytosol] => Galactose 1-phosphate [Cytosol] + HPr [Cytosol]; catalysed by galactitol / sorbitol PTS permease in Inner Membrane
6. NAD + Galactose 1-phosphate => NADH + Hydrogen Ion + D-tagatofuranose 6-phosphate; EC 1.1.1.251
7. D-tagatofuranose 6-phosphate + Adenosine triphosphate => Adenosine diphosphate + Hydrogen Ion + D-Tagatofuranose 1,6-bisphosphate; catalysed by 6-phosphofructokinase II; EC 2.7.1.11
8. D-Tagatofuranose 1,6-bisphosphate => Dihydroxyacetone phosphate + D-Glyceraldehyde 3-phosphate; catalysed by tagatose-1,6-bisphosphate aldolase 1, tagatose-1,6-bisphosphate aldolase 2; EC 4.1.2.40

Linked pathways
Glycolysis and Pyruvate Dehydrogenase (SMP0000807) via D-Glyceraldehyde 3-phosphate, Pyruvic acid, Dihydroxyacetone phosphate

Metabolites
2-dehydro-3-deoxy-D-galactonate; 2-dehydro-3-deoxy-D-galactonate 6-phosphate; Adenosine diphosphate; Adenosine triphosphate; D-Glyceraldehyde 3-phosphate; D-Tagatofuranose 1,6-bisphosphate; D-tagatofuranose 6-phosphate; Dihydroxyacetone phosphate; Galactitol; Galactonic acid; Galactose 1-phosphate; Hydrogen Ion; NAD; NADH; Pyruvic acid; Water

Description
Escherichia coli can solely use D-galactonate as a carbon and energy source. The initial step, after the transport of galactonic acid into the cell is the dehydration of D-galactonate to 2-dehydro-3-deoxy-D-galactonate by D-galactonate dehydratase. Subsequent phosphorylation by 2-dehydro-3-deoxygalactonate kinase and aldol cleavage by 2-oxo-3-deoxygalactonate 6-phosphate aldolase produces pyruvate and D-glyceraldehyde-3-phosphate, which enter central metabolism. Galactitol can also be utilized by E. coli K-12 as the sole source of carbon and energy. Each enters the cell via a specific phosphotransferase system, so the first intracellular species is D-galactitol-1-phosphate or D-galactitol-6-phosphate, which are identical. This sugar alcohol phosphate becomes the substrate for a dehydrogenase that oxidizes its 2-alcohol group to a keto group. Galactitol-1-phosphate is dehydrogenated to tagatose-6-phosphate which is then acted on by a kinase and an aldose and eventually is converted to glycolysis intermediates.

References
PMID 10984043, PMID 28767643